# One carbon pool by folate - Methyloversatilis sp. RAC08
KEGG pathway metr00670
Organism: Methyloversatilis sp. RAC08 (Prokaryotes > Bacteria > Betaproteobacteria > Methyloversatilis)
Genes are placed on KEGG's reference pathway by orthology. The organism may not use every step.
Class: Metabolism > Metabolism of cofactors and vitamins

[C1-unit interconversion, prokaryotes (module M00140, complete in this genome)]
1. Tetrahydrofolate <=> 5,10-Methylenetetrahydrofolate. 5,10-Methylenetetrahydrofolate + Glycine + H2O <=> Tetrahydrofolate + L-Serine (R00945, EC 2.1.2.1). Catalysed by glycine hydroxymethyltransferase: BSY238_257.
2. 5,10-Methylenetetrahydrofolate <=> 5,10-Methenyltetrahydrofolate. 5,10-Methylenetetrahydrofolate + NADP+ <=> 5,10-Methenyltetrahydrofolate + NADPH (R01220, EC 1.5.1.5). Catalysed by methylenetetrahydrofolate/methylenetetrahydromethanopterin dehydrogenase (NADP+): mtdA (BSY238_260).
3. 5,10-Methenyltetrahydrofolate <=> 10-Formyltetrahydrofolate. 5,10-Methenyltetrahydrofolate + H2O <=> 10-Formyltetrahydrofolate + H+ (R01655, EC 3.5.4.9). Catalysed by methenyltetrahydrofolate cyclohydrolase: fchA (BSY238_261).
4. 10-Formyltetrahydrofolate <=> Tetrahydrofolate. Tetrahydrofolate + Formate + ATP <=> ADP + Orthophosphate + 10-Formyltetrahydrofolate (R00943, EC 6.3.4.3). Catalysed by formate--tetrahydrofolate ligase: BSY238_252.

[Methionine degradation (module M00035, partly present)]
1. L-Methionine => S-Adenosyl-L-methionine. Orthophosphate + Diphosphate + S-Adenosyl-L-methionine <=> ATP + L-Methionine + H2O (R00177, EC 2.5.1.6). Catalysed by S-adenosylmethionine synthetase: metK (BSY238_1499).
2. S-Adenosyl-L-methionine => S-Adenosyl-L-homocysteine. Reaction R04858. No gene is listed for this step.
3. S-Adenosyl-L-homocysteine => L-Homocysteine. S-Adenosyl-L-homocysteine + H2O <=> Adenosine + L-Homocysteine (R00192, EC 3.13.2.1). Catalysed by adenosylhomocysteinase: ahcY (BSY238_2220).
4. L-Serine + L-Homocysteine => L-Cystathionine. Reaction R01290. No gene is listed for this step.

[Further reactions]
  5-Methyltetrahydrofolate <=> Tetrahydrofolate. 5-Methyltetrahydrofolate + L-Homocysteine <=> Tetrahydrofolate + L-Methionine (R00946, EC 2.1.1.13). Catalysed by 5-methyltetrahydrofolate--homocysteine methyltransferase: metH (BSY238_2021).
  Tetrahydrofolate <=> 5,10-Methylenetetrahydrofolate. [Protein]-S8-aminomethyldihydrolipoyllysine + Tetrahydrofolate <=> Dihydrolipoylprotein + 5,10-Methylenetetrahydrofolate + Ammonia (R04125, EC 2.1.2.10). Catalysed by glycine cleavage system T protein (aminomethyltransferase): gcvT (BSY238_2177).
  5,10-Methylenetetrahydrofolate <=> Dihydrofolate. dUMP + 5,10-Methylenetetrahydrofolate <=> Dihydrofolate + dTMP (R02101, EC 2.1.1.45). Catalysed by thymidylate synthase: thyA (BSY238_1512).
  Dihydrofolate <=> Tetrahydrofolate. Tetrahydrofolate + NAD+ <=> Dihydrofolate + NADH + H+ (R00936, EC 1.5.1.3). Catalysed by dihydrofolate reductase: BSY238_1513.
  Dihydrofolate <=> Tetrahydrofolate. Tetrahydrofolate + NADP+ <=> Dihydrofolate + NADPH + H+ (R00939, EC 1.5.1.3). Catalysed by dihydrofolate reductase: BSY238_1513.
  5,10-Methylenetetrahydrofolate => 5-Methyltetrahydrofolate. 5-Methyltetrahydrofolate + NAD+ <=> 5,10-Methylenetetrahydrofolate + NADH + H+ (R07168, EC 1.5.1.54). Catalysed by methylenetetrahydrofolate reductase (NADH): metF (BSY238_1581).
  5,10-Methenyltetrahydrofolate => Folinic acid. Folinic acid <=> 5,10-Methenyltetrahydrofolate + H2O (R02300, EC 2.1.2.10). Catalysed by glycine cleavage system T protein (aminomethyltransferase): gcvT.
  Folinic acid => 5,10-Methenyltetrahydrofolate. ATP + Folinic acid + H+ <=> ADP + Orthophosphate + 5,10-Methenyltetrahydrofolate (R02301, EC 6.3.3.2). Catalysed by 5-formyltetrahydrofolate cyclo-ligase: BSY238_1294.
  5,10-Methenyltetrahydrofolate => Tetrahydrofolate. 5'-Phosphoribosylglycinamide + 5,10-Methenyltetrahydrofolate + H2O <=> 5'-Phosphoribosyl-N-formylglycinamide + Tetrahydrofolate (R04326, EC 2.1.2.2). Catalysed by phosphoribosylglycinamide formyltransferase 1: purN (BSY238_2637).
  10-Formyltetrahydrofolate <=> Tetrahydrofolate. 10-Formyltetrahydrofolate + 5'-Phosphoribosylglycinamide <=> Tetrahydrofolate + 5'-Phosphoribosyl-N-formylglycinamide (R04325, EC 2.1.2.2). Catalysed by phosphoribosylglycinamide formyltransferase 1: purN.
  10-Formyltetrahydrofolate <=> Tetrahydrofolate. 10-Formyltetrahydrofolate + 1-(5'-Phosphoribosyl)-5-amino-4-imidazolecarboxamide <=> Tetrahydrofolate + 1-(5'-Phosphoribosyl)-5-formamido-4-imidazolecarboxamide (R04560, EC 2.1.2.3). Catalysed by phosphoribosylaminoimidazolecarboxamide formyltransferase / IMP cyclohydrolase: purH (BSY238_2772).
  Folate => Tetrahydrofolate. Tetrahydrofolate + 2 NAD+ <=> Folate + 2 NADH + 2 H+ (R00937, EC 1.5.1.3). Catalysed by dihydrofolate reductase: BSY238_1513.
  Folate => Tetrahydrofolate. Tetrahydrofolate + 2 NADP+ <=> Folate + 2 NADPH + 2 H+ (R00940, EC 1.5.1.3). Catalysed by dihydrofolate reductase: BSY238_1513.
  Folate <=> Dihydrofolate. Dihydrofolate + NAD+ <=> Folate + NADH + H+ (R02235, EC 1.5.1.3). Catalysed by dihydrofolate reductase: BSY238_1513.
  Folate <=> Dihydrofolate. Dihydrofolate + NADP+ <=> Folate + NADPH + H+ (R02236, EC 1.5.1.3). Catalysed by dihydrofolate reductase: BSY238_1513.

[Other genes on the map]
  gcvP (BSY238_2178): glycine dehydrogenase [K00281; EC 1.4.4.2]
  BSY238_2342: pyridine nucleotide-disulfide oxidoreductase family protein [K00382; EC 1.8.1.4]
  lpdA (BSY238_2496): dihydrolipoyl dehydrogenase [K00382; EC 1.8.1.4]
  lpdA (BSY238_301): dihydrolipoyl dehydrogenase [K00382; EC 1.8.1.4]
  gcvH (BSY238_3579): glycine cleavage system H protein [K02437]

[Modules complete in this genome]
  Tetrahydrofolate biosynthesis, GTP => THF (M00126)
  C1-unit interconversion, prokaryotes (M00140)
  Glycine cleavage system (M00621)
